UMP biosynthesis via salvage pathway in Neisseria sicca ATCC 29256

Class: Pyrimidine metabolism. Proteins placed by automatic annotation (unreviewed entries).

Sub-pathway: UMP from uracil
Step 1 of 1: uracil phosphoribosyltransferase (EC 2.4.2.9). Genes: upp (NEISICOT_01494, C6M4P7)
  UMP + diphosphate = 5-phospho-alpha-D-ribose 1-diphosphate + uracil [RHEA:13017]
